7,8-dihydroneopterin triphosphate biosynthesis in Paenibacillus monticola

Class: Cofactor biosynthesis. Proteins placed by automatic annotation (unreviewed entries).

Sub-pathway: 7,8-dihydroneopterin triphosphate from GTP
Step 1 of 1: GTP cyclohydrolase I (EC 3.5.4.16). Genes: folE (GJB61_21435, A0A7X2H8V4)
  GTP + H2O = 7,8-dihydroneopterin 3'-triphosphate + formate + H(+) [RHEA:17473]
